Coenzyme F0 biosynthesis in Mycobacterium szulgai

Class: Cofactor biosynthesis. Proteins placed by automatic annotation (unreviewed entries).

Member: 5-amino-6-(D-ribitylamino)uracil--L-tyrosine 4-hydroxyphenyl transferase (EC 2.5.1.147); 7,8-didemethyl-8-hydroxy-5-deazariboflavin synthase (EC 4.3.1.32). Genes: fbiC (AWC27_09310, A0A1X2DVD6)
  5-amino-6-(D-ribitylamino)uracil + L-tyrosine + S-adenosyl-L-methionine = 5-amino-5-(4-hydroxybenzyl)-6-(D-ribitylimino)-5,6-dihydrouracil + 2-iminoacetate + 5'-deoxyadenosine + L-methionine + H(+) [RHEA:55200]
  5-amino-5-(4-hydroxybenzyl)-6-(D-ribitylimino)-5,6-dihydrouracil + S-adenosyl-L-methionine = 7,8-didemethyl-8-hydroxy-5-deazariboflavin + 5'-deoxyadenosine + L-methionine + NH4(+) + H(+) [RHEA:55204]
